Path2Models BMID000000140267: Caprolactam degradation
Organism: Korarchaeum cryptofilum (strain OPF8)
1 reaction and 1 gene.
The model assigns no subsystems; reactions are grouped by the KEGG pathway of their KEGG reaction, so a group may be only a fragment of its pathway. Arrows are two-way because the pipeline did not curate directions.

1. (S)-3-hydroxyacyl-CoA:NAD+ oxidoreductase, EC 1.1.1.157, 1.1.1.35
   H(+) + NADH(2-) + 3-oxoadipyl-CoA(5-) <-> 3-hydroxyadipyl-CoA + NAD(+)  (intracellular)
   Genes: MetaCyc_GH12_118_MONOMER